Photosynthesis > calvin cycle > NADPH-dependent malate dehydrogenase
Punica granatum, MapMan bin assignment (PLAZA 5.0)

Identifier: 1.2.12
Parent bin: Photosynthesis > calvin cycle

Genes assigned to this bin (1):
- PGR044G1963
